A KEGG organism pathway
Organism: Bemisia tabaci (sweet potato whitefly) (Eukaryotes > Animals > Insects > other Insecta)
Genes are placed on KEGG's reference pathway by orthology. The organism may not use every step.

Interactions and regulation (reference wiring, genes placed by orthology)
- Galphaq activates norpA/Plc21C.
- norpA/Plc21C is linked to 109034870 [PRKCA] via Diacylglycerol.
- L-Glutamate is linked to Nmdar1/Nmdar2/109044571 [GRIN3A] and 109036963 [GRIA3] (relation type not given).
- Calcium cation/Sodium cation is linked to Nmdar1/Nmdar2/109044571 [GRIN3A] (relation type not given).
- Sodium cation is linked to 109036963 [GRIA3] (relation type not given).
- Galphas activates rut group (rut, Ac76E, Ac3, Ac78C, Ac13E, 109042497 [ADCY5]).
- rut group is linked to Pka-C1 via 3',5'-Cyclic AMP.
- Gbeta5 group (Gbeta5, Galphai, Galphao, Gbeta13F, Ggamma30A, 109032021 [GNG12]) inhibits rut group.
- L-Adrenaline/L-Noradrenaline is linked to 109033396 [ADRA1A] and 109035083 [SLC6A2] (relation type not given).
- 109033396 [ADRA1A] activates Galphaq.
- L-Adrenaline/L-Noradrenaline is linked to Vmat (relation type not given).
- L-Glutamate is linked to VGlut (relation type not given).
- Histamine is linked to Vmat (relation type not given).
- 4-Aminobutanoate is linked to 109044655 [GABRA]/109035783 [GABRB] and Gat (relation type not given).
- 4-Aminobutanoate is linked to VGAT (relation type not given).
- Glycine is linked to VGAT (relation type not given).
- 109029639 [ACHE]/109031260 [ACHE] is linked to 109040044 [CHAT] via Choline.
- 109040044 [CHAT] is linked to 109040045 [SLC18A3] via Acetylcholine.
- Dopamine is linked to 109044451 [DRD1], 109039449 [DRD2] and DAT (relation type not given).
- 109044451 [DRD1] activates Galphaq.
- 109039449 [DRD2] activates Gbeta5 group.
- Gbeta5 group inhibits 109042497 [ADCY5].
- Galphas activates 109042497 [ADCY5].
- 109042497 [ADCY5] is linked to Pka-C1 via 3',5'-Cyclic AMP.
- Dopamine is linked to Vmat (relation type not given).
- Serotonin is linked to 5-HT2A/5-HT2B, 109038784 [HTR7], 109039076 [HTR1] and SerT (relation type not given).
- 109039076 [HTR1] activates Gbeta5 group.
- 109038784 [HTR7] activates Galphas.
- 5-HT2A/5-HT2B activates Galphaq.
- 109043943 [TACR3] activates Galphaq.
- Serotonin is linked to Vmat (relation type not given).

Genes
- 109040044: choline O-acetyltransferase [K00623; EC 2.3.1.6]
- 109029639: acetylcholinesterase-like isoform X1 [K01049; EC 3.1.1.7]
- 109031260: acetylcholinesterase-like [K01049; EC 3.1.1.7]
- 109034870: protein kinase C, brain isozyme isoform X1 [K02677; EC 2.7.11.13]
- 109033396: adrenergic receptor alpha-1A [K04135]
- 109044451: dopamine receptor D1 [K04144]
- 109039449: G-protein coupled receptor moody [K04145]
- 109039076: 5-hydroxytryptamine receptor 1 [K04153]
- 5-HT2A (109032144): D(2) dopamine receptor [K04157]
- 5-HT2B (109042824): uncharacterized protein LOC109042824 isoform X1 [K04157]
- 109038784: 5-hydroxytryptamine receptor 7 [K04163]
- 109043943: tachykinin-like peptides receptor 86C isoform X1 [K04224]
- Pka-C1 (109040726): cAMP-dependent protein kinase catalytic subunit [K04345; EC 2.7.11.11]
- 109032021: guanine nucleotide-binding protein G(I)/G(S)/G(O) subunit gamma-12 [K04347]
- Galphao (109038493): guanine nucleotide-binding protein G(o) subunit alpha [K04534]
- Gbeta13F (109036618): guanine nucleotide-binding protein G(I)/G(S)/G(T) subunit beta-1 [K04536]
- Gbeta5 (109042312): guanine nucleotide-binding protein subunit beta-5 [K04539]
- Ggamma30A (109032489): guanine nucleotide-binding protein G(I)/G(S)/G(O) subunit gamma-13 [K04547]
- Galphai (109038871): guanine nucleotide-binding protein G(i) subunit alpha [K04630]
- Galphas (109042160): guanine nucleotide-binding protein G(s) subunit alpha [K04632]
- Galphaq (109037020): guanine nucleotide-binding protein G(q) subunit alpha [K04634]
- Gat (109038876): solute carrier family 6 (neurotransmitter transporter, GABA) member 1 [K05034]
- 109035083: solute carrier family 6 (neurotransmitter transporter, noradrenalin) member 2 [K05035]
- DAT (109037240): solute carrier family 6 (neurotransmitter transporter, dopamine) member 3 [K05036]
- SerT (109037523): solute carrier family 6 (neurotransmitter transporter, serotonin) member 4 [K05037]
- 109044655: gamma-aminobutyric acid receptor alpha-like [K05175]
- 109035783: gamma-aminobutyric acid receptor subunit beta-like isoform X1 [K05181]
- 109036963: glutamate receptor 3 [K05199]
- Nmdar1 (109031908): glutamate receptor ionotropic, NMDA 1 [K05208]
- Nmdar2 (109036593): glutamate receptor ionotropic, NMDA 2B [K05210]
- 109044571: glutamate receptor ionotropic, NMDA 3A [K05213]
- norpA (109033056): 1-phosphatidylinositol 4,5-bisphosphate phosphodiesterase [K05858; EC 3.1.4.11]
- Plc21C (109036382): 1-phosphatidylinositol 4,5-bisphosphate phosphodiesterase classes I and II [K05858; EC 3.1.4.11]
- rut (109030117): Ca(2+)/calmodulin-responsive adenylate cyclase isoform X1 [K08041; EC 4.6.1.1]
- Ac76E (109030143): adenylate cyclase type 2 [K08042; EC 4.6.1.1]
- Ac3 (109035248): adenylate cyclase type 3 [K08043; EC 4.6.1.1]
- 109042497: adenylate cyclase type 5 isoform X1 [K08045; EC 4.6.1.1]
- Ac78C (109032361): adenylate cyclase type 8-like isoform X1 [K08048; EC 4.6.1.1]
- Ac13E (109032478): adenylate cyclase type 9 [K08049; EC 4.6.1.1]
- Vmat (109032145): synaptic vesicular amine transporter [K08155]
- VGlut (109035056): MFS transporter, ACS family, solute carrier family 17 (sodium-dependent inorganic phosphate cotransporter), member 6/7/8 [K12302]
- ChT (109040060): solute carrier family 5 (high affinity choline transporter), member 7 [K14387]
- 109040045: MFS transporter, DHA1 family, solute carrier family 18 (vesicular acetylcholine transporter), member A3 [K14636]
- VGAT (109031861): vesicular inhibitory amino acid transporter [K15015]

The pathway described above: Neuroactive ligand signaling - Bemisia tabaci (sweet potato whitefly)
KEGG pathway btab04082
Class: Environmental Information Processing > Signaling molecules and interaction
